Tetrahydrofolate interconversion in Aliiruegeria haliotis

Class: One-carbon metabolism. Proteins placed by automatic annotation (unreviewed entries).

Member: glycine hydroxymethyltransferase (EC 2.1.2.1); D-alanine 2-hydroxymethyltransferase (EC 2.1.2.7). Genes: glyA (CLV78_11067, A0A2T0RJ15)
  (6R)-5,10-methylene-5,6,7,8-tetrahydrofolate + glycine + H2O = (6S)-5,6,7,8-tetrahydrofolate + L-serine [RHEA:15481]
  (6R)-5,10-methylene-5,6,7,8-tetrahydrofolate + D-alanine + H2O = 2-methylserine + (6S)-5,6,7,8-tetrahydrofolate [RHEA:10064]
Member: methylenetetrahydrofolate reductase (NADH) (EC 1.5.1.54); methylenetetrahydrofolate reductase [NAD(P)H] (EC 1.5.1.20). Genes: CLV78_102653 (A0A2T0RWP5)
  (6S)-5-methyl-5,6,7,8-tetrahydrofolate + NAD(+) = (6R)-5,10-methylene-5,6,7,8-tetrahydrofolate + NADH + H(+) [RHEA:19821]
Member: formate--tetrahydrofolate ligase (EC 6.3.4.3). Genes: fhs (CLV78_102299, A0A2T0RVG7)
  (6S)-5,6,7,8-tetrahydrofolate + formate + ATP = (6R)-10-formyltetrahydrofolate + ADP + phosphate [RHEA:20221]
Member: methylenetetrahydrofolate dehydrogenase (NADP(+)) (EC 1.5.1.5); methenyltetrahydrofolate cyclohydrolase (EC 3.5.4.9). Genes: folD (CLV78_102297, A0A2T0RVE5)
  (6R)-5,10-methylene-5,6,7,8-tetrahydrofolate + NADP(+) = (6R)-5,10-methenyltetrahydrofolate + NADPH [RHEA:22812]
  (6R)-5,10-methenyltetrahydrofolate + H2O = (6R)-10-formyltetrahydrofolate + H(+) [RHEA:23700]
